A KEGG organism pathway
Organism: Halopseudomonas aestusnigri (Prokaryotes > Bacteria > other Gammaproteobacteria > Halopseudomonas)
The steps and any description are KEGG's general ones. This genome's genes are matched to them by orthology.

Genes:
  LO767_06345: peptidylprolyl isomerase [K03767; EC 5.2.1.8]

Name of this pathway: Viral life cycle - HIV-1 - Halopseudomonas aestusnigri
KEGG pathway haes03250
Class: Genetic Information Processing > Information processing in viruses
